One subsystem of AGORA2 Bifidobacterium longum subsp longum NCIMB8809, a genome-scale metabolic model of Bifidobacterium longum subsp longum NCIMB8809, version 2.01: 148 reactions and 79 genes (part 1 of 2).

reaction | equation | compartment | EC | gene rule | PMID
S-Propane-1,2-diol facilitated transport | (S)-propane-1,2-diol [extracellular space] <-> (S)-propane-1,2-diol [cytosol] | several | - | - | -
4-aminobenzoic acid transport via proton symport | 4-Aminobenzoate [extracellular space] + H+ [extracellular space] -> 4-Aminobenzoate [cytosol] + H+ [cytosol] | several | - | - | -
Transport of 4-Aminobutyrate  via Proton Symport, Reversible | 4-Aminobutanoate [extracellular space] + H+ [extracellular space] <-> 4-Aminobutanoate [cytosol] + H+ [cytosol] | several | - | - | -
Acetaldehyde Reversible Transport | Acetaldehyde [extracellular space] <-> Acetaldehyde [cytosol] | several | - | - | -
N-Acetyl-D-glucosamine transport via PEP:Pyr PTS | N-acetyl-D-glucosamine [extracellular space] + Phosphoenolpyruvate [cytosol] -> N-acetyl-D-glucosamine 6-phosphate(2-) [cytosol] + Pyruvate [cytosol] | several | 2.7.1.69 | Bifidobacterium_longum_subsp_longum_NCIMB8809__.RAST.CDS.205 and Bifidobacterium_longum_subsp_longum_NCIMB8809__.RAST.CDS.204 and unknown genes | -
acetate transporter | Acetate [extracellular space] <-> Acetate [cytosol] | several | - | - | -
L-alanyl-L-aspartate transport via ABC system | L-alanyl-L-aspartate [extracellular space] + ATP [cytosol] + H2O [cytosol] -> ADP [cytosol] + L-alanyl-L-aspartate [cytosol] + H+ [cytosol] + phosphate [cytosol] | several | - | Bifidobacterium_longum_subsp_longum_NCIMB8809__.RAST.CDS.460 or Bifidobacterium_longum_subsp_longum_NCIMB8809__.RAST.CDS.1198 or (Bifidobacterium_longum_subsp_longum_NCIMB8809__.RAST.CDS.1158 or Bifidobacterium_longum_subsp_longum_NCIMB8809__.RAST.CDS.476 or Bifidobacterium_longum_subsp_longum_NCIMB8809__.RAST.CDS.822) or Bifidobacterium_longum_subsp_longum_NCIMB8809__.RAST.CDS.363 | -
L-alanyl-L-glutamine transport via ABC system | L-alanyl-L-glutamine [extracellular space] + ATP [cytosol] + H2O [cytosol] -> ADP [cytosol] + L-alanyl-L-glutamine [cytosol] + H+ [cytosol] + phosphate [cytosol] | several | - | Bifidobacterium_longum_subsp_longum_NCIMB8809__.RAST.CDS.460 or Bifidobacterium_longum_subsp_longum_NCIMB8809__.RAST.CDS.1198 or (Bifidobacterium_longum_subsp_longum_NCIMB8809__.RAST.CDS.822 or Bifidobacterium_longum_subsp_longum_NCIMB8809__.RAST.CDS.476 or Bifidobacterium_longum_subsp_longum_NCIMB8809__.RAST.CDS.1158) or Bifidobacterium_longum_subsp_longum_NCIMB8809__.RAST.CDS.363 | -
L-alanyl-L-glutamate transport via ABC system | L-alanyl-L-glutamate [extracellular space] + ATP [cytosol] + H2O [cytosol] -> ADP [cytosol] + L-alanyl-L-glutamate [cytosol] + H+ [cytosol] + phosphate [cytosol] | several | - | Bifidobacterium_longum_subsp_longum_NCIMB8809__.RAST.CDS.460 or Bifidobacterium_longum_subsp_longum_NCIMB8809__.RAST.CDS.1198 or (Bifidobacterium_longum_subsp_longum_NCIMB8809__.RAST.CDS.476 or Bifidobacterium_longum_subsp_longum_NCIMB8809__.RAST.CDS.822 or Bifidobacterium_longum_subsp_longum_NCIMB8809__.RAST.CDS.1158) or Bifidobacterium_longum_subsp_longum_NCIMB8809__.RAST.CDS.363 | -
L-alanylglycine transport via ABC system | L-alanylglycine [extracellular space] + ATP [cytosol] + H2O [cytosol] -> ADP [cytosol] + L-alanylglycine [cytosol] + H+ [cytosol] + phosphate [cytosol] | several | - | Bifidobacterium_longum_subsp_longum_NCIMB8809__.RAST.CDS.460 or Bifidobacterium_longum_subsp_longum_NCIMB8809__.RAST.CDS.1198 or (Bifidobacterium_longum_subsp_longum_NCIMB8809__.RAST.CDS.476 or Bifidobacterium_longum_subsp_longum_NCIMB8809__.RAST.CDS.822 or Bifidobacterium_longum_subsp_longum_NCIMB8809__.RAST.CDS.1158) or Bifidobacterium_longum_subsp_longum_NCIMB8809__.RAST.CDS.363 | -
L-alanyl-L-histidine transport via ABC system | L-alanyl-L-histidine [extracellular space] + ATP [cytosol] + H2O [cytosol] -> ADP [cytosol] + L-alanyl-L-histidine [cytosol] + H+ [cytosol] + phosphate [cytosol] | several | - | Bifidobacterium_longum_subsp_longum_NCIMB8809__.RAST.CDS.460 or Bifidobacterium_longum_subsp_longum_NCIMB8809__.RAST.CDS.1198 or (Bifidobacterium_longum_subsp_longum_NCIMB8809__.RAST.CDS.822 or Bifidobacterium_longum_subsp_longum_NCIMB8809__.RAST.CDS.476 or Bifidobacterium_longum_subsp_longum_NCIMB8809__.RAST.CDS.1158) or Bifidobacterium_longum_subsp_longum_NCIMB8809__.RAST.CDS.363 | -
L-alanyl-L-leucine transport via ABC system | L-alanyl-L-leucine [extracellular space] + ATP [cytosol] + H2O [cytosol] -> ADP [cytosol] + L-alanyl-L-leucine [cytosol] + H+ [cytosol] + phosphate [cytosol] | several | - | Bifidobacterium_longum_subsp_longum_NCIMB8809__.RAST.CDS.460 or Bifidobacterium_longum_subsp_longum_NCIMB8809__.RAST.CDS.1198 or (Bifidobacterium_longum_subsp_longum_NCIMB8809__.RAST.CDS.822 or Bifidobacterium_longum_subsp_longum_NCIMB8809__.RAST.CDS.476 or Bifidobacterium_longum_subsp_longum_NCIMB8809__.RAST.CDS.1158) or Bifidobacterium_longum_subsp_longum_NCIMB8809__.RAST.CDS.363 | -
L-alanyl-L-threonine transport via ABC system | L-alanyl-L-threonine [extracellular space] + ATP [cytosol] + H2O [cytosol] -> ADP [cytosol] + L-alanyl-L-threonine [cytosol] + H+ [cytosol] + phosphate [cytosol] | several | - | Bifidobacterium_longum_subsp_longum_NCIMB8809__.RAST.CDS.460 or Bifidobacterium_longum_subsp_longum_NCIMB8809__.RAST.CDS.1198 or (Bifidobacterium_longum_subsp_longum_NCIMB8809__.RAST.CDS.476 or Bifidobacterium_longum_subsp_longum_NCIMB8809__.RAST.CDS.822 or Bifidobacterium_longum_subsp_longum_NCIMB8809__.RAST.CDS.1158) or Bifidobacterium_longum_subsp_longum_NCIMB8809__.RAST.CDS.363 | -
arbutin transport via PEP:Pyr PTS | Arbutin [extracellular space] + Phosphoenolpyruvate [cytosol] -> Arbutin 6-phosphate [cytosol] + Pyruvate [cytosol] | several | - | Bifidobacterium_longum_subsp_longum_NCIMB8809__.RAST.CDS.1627 and Bifidobacterium_longum_subsp_longum_NCIMB8809__.RAST.CDS.1627 and Bifidobacterium_longum_subsp_longum_NCIMB8809__.RAST.CDS.205 and Bifidobacterium_longum_subsp_longum_NCIMB8809__.RAST.CDS.204 and Bifidobacterium_longum_subsp_longum_NCIMB8809__.RAST.CDS.1627 | -
L-arabinose transport via ABC system | L-arabinose [extracellular space] + ATP [cytosol] + H2O [cytosol] -> ADP [cytosol] + L-arabinose [cytosol] + H+ [cytosol] + phosphate [cytosol] | several | 3.6.3.17 | ((Bifidobacterium_longum_subsp_longum_NCIMB8809__.RAST.CDS.1542 or Bifidobacterium_longum_subsp_longum_NCIMB8809__.RAST.CDS.1947 or Bifidobacterium_longum_subsp_longum_NCIMB8809__.RAST.CDS.1955 or Bifidobacterium_longum_subsp_longum_NCIMB8809__.RAST.CDS.91) and (Bifidobacterium_longum_subsp_longum_NCIMB8809__.RAST.CDS.1956 or Bifidobacterium_longum_subsp_longum_NCIMB8809__.RAST.CDS.1948 or Bifidobacterium_longum_subsp_longum_NCIMB8809__.RAST.CDS.1950 or Bifidobacterium_longum_subsp_longum_NCIMB8809__.RAST.CDS.93 or Bifidobacterium_longum_subsp_longum_NCIMB8809__.RAST.CDS.1936) and (Bifidobacterium_longum_subsp_longum_NCIMB8809__.RAST.CDS.92 or Bifidobacterium_longum_subsp_longum_NCIMB8809__.RAST.CDS.1954)) or Bifidobacterium_longum_subsp_longum_NCIMB8809__.RAST.CDS.1557 or Bifidobacterium_longum_subsp_longum_NCIMB8809__.RAST.CDS.1556 or Bifidobacterium_longum_subsp_longum_NCIMB8809__.RAST.CDS.1555 | -
L-arabinose transport via proton symport | L-arabinose [extracellular space] + H+ [extracellular space] <-> L-arabinose [cytosol] + H+ [cytosol] | several | - | Bifidobacterium_longum_subsp_longum_NCIMB8809__.RAST.CDS.338 or Bifidobacterium_longum_subsp_longum_NCIMB8809__.RAST.CDS.336 | -
L arginine transport in via proton symport | L-arginine [extracellular space] + H+ [extracellular space] -> L-arginine [cytosol] + H+ [cytosol] | several | - | Bifidobacterium_longum_subsp_longum_NCIMB8809__.RAST.CDS.919 or Bifidobacterium_longum_subsp_longum_NCIMB8809__.RAST.CDS.918 | -
Bile acid transport, cholate | Cholate [extracellular space] + H+ [extracellular space] <-> Cholate [cytosol] + H+ [cytosol] | several | - | - | -
Bile acid transport, chenodeoxycholate | chenodeoxycholate [extracellular space] + H+ [extracellular space] <-> chenodeoxycholate [cytosol] + H+ [cytosol] | several | - | - | -
Biotin uptake via permease (reversible) | Biotin [extracellular space] <-> Biotin [cytosol] | several | - | - | -
Biotin transport via ABC system | ATP [cytosol] + Biotin [extracellular space] + H2O [cytosol] -> ADP [cytosol] + Biotin [cytosol] + H+ [cytosol] + phosphate [cytosol] | several | - | Bifidobacterium_longum_subsp_longum_NCIMB8809__.RAST.CDS.1795 | -
n-butylamine transport in via proton symport | n-butylamine [extracellular space] + H+ [extracellular space] <-> n-butylamine [cytosol] + H+ [cytosol] | several | - | - | -
Calcium transport via proton antiport, irreversible | calcium(2+) [extracellular space] + H+ [cytosol] -> calcium(2+) [cytosol] + H+ [extracellular space] | several | - | - | -
Release of B12 by SIMPle Diffusion | Adenosylcobalamin [cytosol] -> Adenosylcobalamin [extracellular space] | several | - | - | -
release of B12 by simple diffusion, reversible | Adenosylcobalamin [cytosol] <-> Adenosylcobalamin [extracellular space] | several | - | - | -
Cobalamin secretion | Cob(I)alamin [cytosol] -> Cob(I)alamin [extracellular space] | several | - | - | -
cadmium transport out via ABC system | ATP [cytosol] + Cadmium [cytosol] + H2O [cytosol] -> ADP [cytosol] + Cadmium [extracellular space] + H+ [cytosol] + phosphate [cytosol] | several | 3.6.3.3, 3.6.3.46 | Bifidobacterium_longum_subsp_longum_NCIMB8809__.RAST.CDS.591 or Bifidobacterium_longum_subsp_longum_NCIMB8809__.RAST.CDS.1483 or Bifidobacterium_longum_subsp_longum_NCIMB8809__.RAST.CDS.1975 or Bifidobacterium_longum_subsp_longum_NCIMB8809__.RAST.CDS.207 | -
cadmium transport out via antiport, reversible | Cadmium [cytosol] + H+ [extracellular space] + potassium [extracellular space] <-> Cadmium [extracellular space] + H+ [cytosol] + potassium [cytosol] | several | - | Bifidobacterium_longum_subsp_longum_NCIMB8809__.RAST.CDS.1244 | -
potassium transport via uniport reversible (facilitated diffusion) | potassium [extracellular space] <-> potassium [cytosol] | several | - | - | -
potassium proton antiporter irreversible | H+ [extracellular space] + potassium [cytosol] -> H+ [cytosol] + potassium [extracellular space] | several | - | Bifidobacterium_longum_subsp_longum_NCIMB8809__.RAST.CDS.583 or Bifidobacterium_longum_subsp_longum_NCIMB8809__.RAST.CDS.582 | -
Zinc transport out via antiport | H+ [extracellular space] + potassium [extracellular space] + Zinc [cytosol] <-> H+ [cytosol] + potassium [cytosol] + Zinc [extracellular space] | several | - | Bifidobacterium_longum_subsp_longum_NCIMB8809__.RAST.CDS.1244 | -
zinc transport via ABC system | ATP [cytosol] + H2O [cytosol] + Zinc [extracellular space] -> ADP [cytosol] + H+ [cytosol] + phosphate [cytosol] + Zinc [cytosol] | several | 3.6.3.5 | (Bifidobacterium_longum_subsp_longum_NCIMB8809__.RAST.CDS.491 or Bifidobacterium_longum_subsp_longum_NCIMB8809__.RAST.CDS.631) and Bifidobacterium_longum_subsp_longum_NCIMB8809__.RAST.CDS.628 and Bifidobacterium_longum_subsp_longum_NCIMB8809__.RAST.CDS.629 | -
L-cysteinylglycine transport via ABC system | ATP [cytosol] + L-cysteinylglycine [extracellular space] + H2O [cytosol] -> ADP [cytosol] + L-cysteinylglycine [cytosol] + H+ [cytosol] + phosphate [cytosol] | several | - | Bifidobacterium_longum_subsp_longum_NCIMB8809__.RAST.CDS.460 or Bifidobacterium_longum_subsp_longum_NCIMB8809__.RAST.CDS.1198 or (Bifidobacterium_longum_subsp_longum_NCIMB8809__.RAST.CDS.822 or Bifidobacterium_longum_subsp_longum_NCIMB8809__.RAST.CDS.476 or Bifidobacterium_longum_subsp_longum_NCIMB8809__.RAST.CDS.1158) or Bifidobacterium_longum_subsp_longum_NCIMB8809__.RAST.CDS.363 | -
CO2 Transporter via Diffusion | CO2 [extracellular space] <-> CO2 [cytosol] | several | - | - | -
cobalt transport in/out via permease (no H+) | Co2+ [cytosol] <-> Co2+ [extracellular space] | several | - | Bifidobacterium_longum_subsp_longum_NCIMB8809__.RAST.CDS.1089 | -
L-cysteine reversible transport via proton symport | L-cysteine [extracellular space] + H+ [extracellular space] <-> L-cysteine [cytosol] + H+ [cytosol] | several | - | - | -
M-diaminopimelic acid ABC transport | meso-2,6-Diaminoheptanedioate [extracellular space] + ATP [cytosol] + H2O [cytosol] -> meso-2,6-Diaminoheptanedioate [cytosol] + ADP [cytosol] + H+ [cytosol] + phosphate [cytosol] | several | - | - | -
Deoxycholate exporter | deoxycholic acid [cytosol] + H+ [cytosol] <-> deoxycholic acid [extracellular space] + H+ [extracellular space] | several | - | - | -
Dextrin uptake via ABC transporter | ATP [cytosol] + Dextrin [extracellular space] + H2O [cytosol] -> ADP [cytosol] + Dextrin [cytosol] + H+ [cytosol] + phosphate [cytosol] | several | - | - | -
Dimethylamine transport via proton symport, reversible | Dimethylamine [extracellular space] + H+ [extracellular space] <-> Dimethylamine [cytosol] + H+ [cytosol] | several | - | - | -
Deoxyribose transport via ABC system | ATP [cytosol] + 2-deoxy-D-ribose [extracellular space] + H2O [cytosol] -> ADP [cytosol] + 2-deoxy-D-ribose [cytosol] + H+ [cytosol] + phosphate [cytosol] | several | - | unknown gene and Bifidobacterium_longum_subsp_longum_NCIMB8809__.RAST.CDS.1381 and unknown genes | -
ethanol reversible transport via proton symport | Ethanol [extracellular space] + H+ [extracellular space] <-> Ethanol [cytosol] + H+ [cytosol] | several | - | - | -
iron (II) transport via ABC system | ATP [cytosol] + Fe2+ [extracellular space] + H2O [cytosol] -> ADP [cytosol] + Fe2+ [cytosol] + H+ [cytosol] + phosphate [cytosol] | several | - | - | -
iron (III) transport via ABC system | ATP [cytosol] + Fe3+ [extracellular space] + H2O [cytosol] -> ADP [cytosol] + Fe3+ [cytosol] + H+ [cytosol] + phosphate [cytosol] | several | 3.6.3.30 | - | -
Folate secretion | Folate [cytosol] -> Folate [extracellular space] | several | - | - | -
formate transport via diffusion | Formate [extracellular space] <-> Formate [cytosol] | several | - | - | -
D-fructose transport via PEP:Pyr PTS | D-Fructose [extracellular space] + Phosphoenolpyruvate [cytosol] -> D-Fructose 1-phosphate [cytosol] + Pyruvate [cytosol] | several | - | unknown gene and Bifidobacterium_longum_subsp_longum_NCIMB8809__.RAST.CDS.204 and Bifidobacterium_longum_subsp_longum_NCIMB8809__.RAST.CDS.205 and unknown genes | -
Transport of D-Fructose via Uniport | D-Fructose [extracellular space] <-> D-Fructose [cytosol] | several | - | - | -
fumarate irreversible transport via symport | Fumarate [extracellular space] + H+ [extracellular space] -> Fumarate [cytosol] + H+ [cytosol] | several | - | - | -
galactosamine transport (proton symport) | D-Galactosamine [extracellular space] + H+ [extracellular space] <-> D-Galactosamine [cytosol] + H+ [cytosol] | several | - | - | -
Galactitol transport via PEP:Pyr PTS | galactitol [extracellular space] + Phosphoenolpyruvate [cytosol] -> Galactitol 1-phosphate [cytosol] + Pyruvate [cytosol] | several | - | unknown genes and Bifidobacterium_longum_subsp_longum_NCIMB8809__.RAST.CDS.205 and Bifidobacterium_longum_subsp_longum_NCIMB8809__.RAST.CDS.204 | -
D-galactose transport via ABC system | ATP [cytosol] + D-Galactose [extracellular space] + H2O [cytosol] -> ADP [cytosol] + D-Galactose [cytosol] + H+ [cytosol] + phosphate [cytosol] | several | 3.6.3.17 | - | -
D-Galactose Transport via Proton Symport | D-Galactose [extracellular space] + 2 H+ [extracellular space] <-> D-Galactose [cytosol] + 2 H+ [cytosol] | several | - | (Bifidobacterium_longum_subsp_longum_NCIMB8809__.RAST.CDS.336 or Bifidobacterium_longum_subsp_longum_NCIMB8809__.RAST.CDS.338) or Bifidobacterium_longum_subsp_longum_NCIMB8809__.RAST.CDS.1210 | -
D-glucosamine transport via PEP:Pyr PTS | D-Glucosamine [extracellular space] + Phosphoenolpyruvate [cytosol] -> D-Glucosamine 6-phosphate [cytosol] + Pyruvate [cytosol] | several | - | Bifidobacterium_longum_subsp_longum_NCIMB8809__.RAST.CDS.205 and Bifidobacterium_longum_subsp_longum_NCIMB8809__.RAST.CDS.204 | -
glucuronate transport in via proton symport | D-glucuronate [extracellular space] + H+ [extracellular space] <-> D-glucuronate [cytosol] + H+ [cytosol] | several | - | - | -
D-glucose transport via ABC system | ATP [cytosol] + D-glucose [extracellular space] + H2O [cytosol] -> ADP [cytosol] + D-glucose [cytosol] + H+ [cytosol] + phosphate [cytosol] | several | 3.6.3.17 | (Bifidobacterium_longum_subsp_longum_NCIMB8809__.RAST.CDS.92 or Bifidobacterium_longum_subsp_longum_NCIMB8809__.RAST.CDS.1954) and (Bifidobacterium_longum_subsp_longum_NCIMB8809__.RAST.CDS.1542 or Bifidobacterium_longum_subsp_longum_NCIMB8809__.RAST.CDS.1955 or Bifidobacterium_longum_subsp_longum_NCIMB8809__.RAST.CDS.1947 or Bifidobacterium_longum_subsp_longum_NCIMB8809__.RAST.CDS.91) and (Bifidobacterium_longum_subsp_longum_NCIMB8809__.RAST.CDS.1956 or Bifidobacterium_longum_subsp_longum_NCIMB8809__.RAST.CDS.1948 or Bifidobacterium_longum_subsp_longum_NCIMB8809__.RAST.CDS.1950 or Bifidobacterium_longum_subsp_longum_NCIMB8809__.RAST.CDS.1936 or Bifidobacterium_longum_subsp_longum_NCIMB8809__.RAST.CDS.93) | -
D-glucose transport via PEP:Pyr PTS | D-glucose [extracellular space] + Phosphoenolpyruvate [cytosol] -> D-Glucose 6-phosphate [cytosol] + Pyruvate [cytosol] | several | - | unknown gene and Bifidobacterium_longum_subsp_longum_NCIMB8809__.RAST.CDS.205 and unknown gene and Bifidobacterium_longum_subsp_longum_NCIMB8809__.RAST.CDS.204 and unknown gene | -
D-glucose transport in via proton symport | D-glucose [extracellular space] + H+ [extracellular space] -> D-glucose [cytosol] + H+ [cytosol] | several | - | Bifidobacterium_longum_subsp_longum_NCIMB8809__.RAST.CDS.1210 | -
Glycyl-L-asparagine transport via ABC system | ATP [cytosol] + Glycyl-L-asparagine [extracellular space] + H2O [cytosol] -> ADP [cytosol] + Glycyl-L-asparagine [cytosol] + H+ [cytosol] + phosphate [cytosol] | several | - | Bifidobacterium_longum_subsp_longum_NCIMB8809__.RAST.CDS.460 or Bifidobacterium_longum_subsp_longum_NCIMB8809__.RAST.CDS.1198 or (Bifidobacterium_longum_subsp_longum_NCIMB8809__.RAST.CDS.1158 or Bifidobacterium_longum_subsp_longum_NCIMB8809__.RAST.CDS.476 or Bifidobacterium_longum_subsp_longum_NCIMB8809__.RAST.CDS.822) or Bifidobacterium_longum_subsp_longum_NCIMB8809__.RAST.CDS.363 | -
Glycyl-L-aspartate transport via ABC system | ATP [cytosol] + Glycyl-L-aspartate [extracellular space] + H2O [cytosol] -> ADP [cytosol] + Glycyl-L-aspartate [cytosol] + H+ [cytosol] + phosphate [cytosol] | several | - | Bifidobacterium_longum_subsp_longum_NCIMB8809__.RAST.CDS.460 or Bifidobacterium_longum_subsp_longum_NCIMB8809__.RAST.CDS.1198 or (Bifidobacterium_longum_subsp_longum_NCIMB8809__.RAST.CDS.476 or Bifidobacterium_longum_subsp_longum_NCIMB8809__.RAST.CDS.822 or Bifidobacterium_longum_subsp_longum_NCIMB8809__.RAST.CDS.1158) or Bifidobacterium_longum_subsp_longum_NCIMB8809__.RAST.CDS.363 | -
Gly-Cys ABC transporter | ATP [cytosol] + Gly-Cys [extracellular space] + H2O [cytosol] -> ADP [cytosol] + Gly-Cys [cytosol] + H+ [cytosol] + phosphate [cytosol] | several | - | Bifidobacterium_longum_subsp_longum_NCIMB8809__.RAST.CDS.460 or Bifidobacterium_longum_subsp_longum_NCIMB8809__.RAST.CDS.1198 or (Bifidobacterium_longum_subsp_longum_NCIMB8809__.RAST.CDS.1158 or Bifidobacterium_longum_subsp_longum_NCIMB8809__.RAST.CDS.822 or Bifidobacterium_longum_subsp_longum_NCIMB8809__.RAST.CDS.476) or Bifidobacterium_longum_subsp_longum_NCIMB8809__.RAST.CDS.363 | -
Glycerol Transport via Channel | Glycerol [cytosol] <-> Glycerol [extracellular space] | several | - | Bifidobacterium_longum_subsp_longum_NCIMB8809__.RAST.CDS.206 | -
Glycyl-L-glutamine transport via ABC system | ATP [cytosol] + Glycyl-L-glutamine [extracellular space] + H2O [cytosol] -> ADP [cytosol] + Glycyl-L-glutamine [cytosol] + H+ [cytosol] + phosphate [cytosol] | several | - | Bifidobacterium_longum_subsp_longum_NCIMB8809__.RAST.CDS.460 or Bifidobacterium_longum_subsp_longum_NCIMB8809__.RAST.CDS.1198 or (Bifidobacterium_longum_subsp_longum_NCIMB8809__.RAST.CDS.1158 or Bifidobacterium_longum_subsp_longum_NCIMB8809__.RAST.CDS.476 or Bifidobacterium_longum_subsp_longum_NCIMB8809__.RAST.CDS.822) or Bifidobacterium_longum_subsp_longum_NCIMB8809__.RAST.CDS.363 | -
Glycyl-L-glutamate transport via ABC system | ATP [cytosol] + Glycyl-L-glutamate [extracellular space] + H2O [cytosol] -> ADP [cytosol] + Glycyl-L-glutamate [cytosol] + H+ [cytosol] + phosphate [cytosol] | several | - | Bifidobacterium_longum_subsp_longum_NCIMB8809__.RAST.CDS.460 or Bifidobacterium_longum_subsp_longum_NCIMB8809__.RAST.CDS.1198 or (Bifidobacterium_longum_subsp_longum_NCIMB8809__.RAST.CDS.1158 or Bifidobacterium_longum_subsp_longum_NCIMB8809__.RAST.CDS.476 or Bifidobacterium_longum_subsp_longum_NCIMB8809__.RAST.CDS.822) or Bifidobacterium_longum_subsp_longum_NCIMB8809__.RAST.CDS.363 | -
Transport of Glycylleucine by the Apical Pept1 Amino Acid Transporters | Glycylleucine [extracellular space] + H+ [extracellular space] -> Glycylleucine [cytosol] + H+ [cytosol] | several | - | Bifidobacterium_longum_subsp_longum_NCIMB8809__.RAST.CDS.460 or Bifidobacterium_longum_subsp_longum_NCIMB8809__.RAST.CDS.1198 or (Bifidobacterium_longum_subsp_longum_NCIMB8809__.RAST.CDS.1158 or Bifidobacterium_longum_subsp_longum_NCIMB8809__.RAST.CDS.476 or Bifidobacterium_longum_subsp_longum_NCIMB8809__.RAST.CDS.822) or Bifidobacterium_longum_subsp_longum_NCIMB8809__.RAST.CDS.363 | -
Glycyl-L-methionine transport via ABC system | ATP [cytosol] + Glycyl-L-methionine [extracellular space] + H2O [cytosol] -> ADP [cytosol] + Glycyl-L-methionine [cytosol] + H+ [cytosol] + phosphate [cytosol] | several | - | Bifidobacterium_longum_subsp_longum_NCIMB8809__.RAST.CDS.460 or Bifidobacterium_longum_subsp_longum_NCIMB8809__.RAST.CDS.1198 or (Bifidobacterium_longum_subsp_longum_NCIMB8809__.RAST.CDS.476 or Bifidobacterium_longum_subsp_longum_NCIMB8809__.RAST.CDS.822 or Bifidobacterium_longum_subsp_longum_NCIMB8809__.RAST.CDS.1158) or Bifidobacterium_longum_subsp_longum_NCIMB8809__.RAST.CDS.363 | -
Glycyl-L-phenylalanine transport via ABC system | ATP [cytosol] + Glycylphenylalanine [extracellular space] + H2O [cytosol] -> ADP [cytosol] + Glycylphenylalanine [cytosol] + H+ [cytosol] + phosphate [cytosol] | several | - | Bifidobacterium_longum_subsp_longum_NCIMB8809__.RAST.CDS.460 or Bifidobacterium_longum_subsp_longum_NCIMB8809__.RAST.CDS.1198 or (Bifidobacterium_longum_subsp_longum_NCIMB8809__.RAST.CDS.822 or Bifidobacterium_longum_subsp_longum_NCIMB8809__.RAST.CDS.476 or Bifidobacterium_longum_subsp_longum_NCIMB8809__.RAST.CDS.1158) or Bifidobacterium_longum_subsp_longum_NCIMB8809__.RAST.CDS.363 | -
Glycyl-L-proline transport via ABC system | ATP [cytosol] + Glycylproline [extracellular space] + H2O [cytosol] -> ADP [cytosol] + Glycylproline [cytosol] + H+ [cytosol] + phosphate [cytosol] | several | - | Bifidobacterium_longum_subsp_longum_NCIMB8809__.RAST.CDS.460 or Bifidobacterium_longum_subsp_longum_NCIMB8809__.RAST.CDS.1198 or (Bifidobacterium_longum_subsp_longum_NCIMB8809__.RAST.CDS.822 or Bifidobacterium_longum_subsp_longum_NCIMB8809__.RAST.CDS.476 or Bifidobacterium_longum_subsp_longum_NCIMB8809__.RAST.CDS.1158) or Bifidobacterium_longum_subsp_longum_NCIMB8809__.RAST.CDS.363 | -

Subsystem: Transport, extracellular